# Aminobenzoate degradation - Ignavigranum ruoffiae
KEGG pathway iru00627
Organism: Ignavigranum ruoffiae (Prokaryotes > Bacteria > Bacilli > Ignavigranum)
Genes are placed on KEGG's reference pathway by orthology. The organism may not use every step.
Only part of this genome's gene assignments is listed here.
Class: Metabolism > Xenobiotics biodegradation and metabolism

Reactions
Benzamide => Benzoate. Benzamide + H2O <=> Benzoate + Ammonia (R05590, EC 3.5.1.4). Catalysed by amidase: M0R79_01190.
3-Hydroxy-5-oxohexanoate => 3-Hydroxy-5-oxohexanoyl-CoA. 3-Hydroxy-5-oxohexanoate + Acetyl-CoA <=> 3-Hydroxy-5-oxohexanoyl-CoA + Acetate (R07832, EC 2.8.3.8). Catalysed by acetate CoA/acetoacetate CoA-transferase beta subunit: M0R79_04780.
